HSFA7/ HSFA6B-regulatory network-induced by drought and ABA.

Organism: Sesamum indicum
Source: Plant Reactome R-SIN-9623703

Inferred computationally, by protein orthology, from the curated rice pathway; names of forms and residue numbers follow that pathway's proteins.

Parent pathway: Response to Drought
Sub-pathways:
- Abscisic acid (ABA) mediated signaling

Genes (sub-pathways included) (13): LOC105157779, LOC105160949, LOC105161886, LOC105163292, LOC105163885, LOC105164646, LOC105167295, LOC105171935, LOC105172992, SIN_1001817, SIN_1003687, SIN_1014571, SIN_1026256